Organism: Mimulus guttatus
Source: MguttatusCyc enzyme list, placed on PMN pathways by enzyme name (computationally predicted pathway/genome database)

Reaction steps:
1. ethanol + NAD+ <=> acetaldehyde + NADH + H+ (EC 1.1.1.1)
   enzyme: alcohol dehydrogenase, encoded by Migut.C00919, Migut.O00280, Migut.K01476, Migut.E00729, Migut.A00231, Migut.N02881, Migut.N03242, Migut.C01043, Migut.N02236, Migut.F01621

Genes (10): Migut.C00919, Migut.O00280, Migut.K01476, Migut.E00729, Migut.A00231, Migut.N02881, Migut.N03242, Migut.C01043, Migut.N02236, Migut.F01621

This is the pathway acetaldehyde biosynthesis I

Identifier: PWY-6333
Synonyms: anoxic acetaldehyde biosynthesis; flooding related acetaldehyde biosynthesis
Pathway class: Acetaldehyde Biosynthesis
Linked pathways: pyruvate -> glycolysis I (from glucose 6-phosphate)
Evidence in the reference record: experimental
References: PMID 12857811

Summary (from the reference record of this pathway):
Acetaldehyde is one of the products that are released by plants into the atmosphere. This compound is reactive and of immense interest to atmospheric chemists, who are not able to account for large amounts of biogenic acetaldehyde [PMID 19538397]. This pathway describes the biosynthesis of acetaldehyde under flooding conditions. Under these conditions acetaldehyde is primarily emmited from the roots. One source of acetaldehyde is ethanol, which is produced under anoxic conditions. The ethanol is reduced to acetaldehyde by alcohol dehydrogenase enzymes. Another source for acetaldehyde is pyruvate. The roots use glycosis as the main source of ATP under flooding, resulting in pyruvate formation. The pyruvate is decarboxylated by the pyruvate decarboxylase (PDC) to form acetaldehyde. Pyruvic decarboxylase (PDC) is essential for the survival of plants under anaerobic conditions [PMID 8806407]. Sequence comparison of cis-regulating signals of acetaldehyde dehydrogenase (adh) from different species such as Nicotiana tabacum, Pisum sativum and Zea mays showed that a short stretch of the promoter region may be involved in the anaerobic regulation of plant adh genes [PMID 3309331].
